L-threonine biosynthesis in Gordonia oryzae

Class: Amino-acid biosynthesis. Proteins placed by automatic annotation (unreviewed entries).

Sub-pathway: L-threonine from L-aspartate
Step 1 of 5: aspartate kinase (EC 2.7.2.4). Genes: EF294_18260 (A0A3N4G3F6)
  L-aspartate + ATP = 4-phospho-L-aspartate + ADP [RHEA:23776]
Step 2 of 5: aspartate-semialdehyde dehydrogenase (EC 1.2.1.11). Genes: asd (EF294_18265, A0A3N4GWU7)
  L-aspartate 4-semialdehyde + phosphate + NADP(+) = 4-phospho-L-aspartate + NADPH + H(+) [RHEA:24284]
Step 3 of 5: homoserine dehydrogenase (EC 1.1.1.3). Genes: EF294_16640 (A0A3N4G6U3)
  L-homoserine + NAD(+) = L-aspartate 4-semialdehyde + NADH + H(+) [RHEA:15757]
  L-homoserine + NADP(+) = L-aspartate 4-semialdehyde + NADPH + H(+) [RHEA:15761]
Step 4 of 5: homoserine kinase (EC 2.7.1.39). Genes: thrB (EF294_16630, A0A3N4G599)
  L-homoserine + ATP = O-phospho-L-homoserine + ADP + H(+) [RHEA:13985]
Step 5 of 5: threonine synthase (EC 4.2.3.1). Genes: EF294_16635 (A0A3N4GYI1)
  O-phospho-L-homoserine + H2O = L-threonine + phosphate [RHEA:10840]
